Methylglyoxal Metabolism in Photobacterium aquae CGMCC 1 12159
Subsystem of EMBL GEMs Photobacterium aquae CGMCC 1 12159, a genome-scale metabolic model of Photobacterium aquae CGMCC 1 12159. It holds 4 reactions and 8 genes.
The model file names no subsystems; reactions are grouped by the subsystem or pathway that their identifiers have in BiGG, VMH, KEGG or MetaCyc, so a group may be only a fragment of its pathway.

reaction | equation | compartment | EC | gene rule | PMID
MGSA: Methylglyoxal synthase | Dihydroxyacetone phosphate → Methylglyoxal + Phosphate | cytosol | 4.2.3.3 | WP_047877086.1 or WP_084722248.1 (can also be spontaneous) | -
ALR2: Aldose reductase (methylglyoxal) | H+ + Methylglyoxal + NADPH → Acetol + NADP+ | cytosol | 1.1.1.- | WP_047879670.1 or WP_047880431.1 | -
LGTHL: Lactoylglutathione lyase | Reduced glutathione + Methylglyoxal → (R)-S-Lactoylglutathione | cytosol | 4.4.1.5 | WP_047877056.1 or WP_047880819.1 | -
GLYOX: Hydroxyacylglutathione hydrolase | H2O + (R)-S-Lactoylglutathione → Reduced glutathione + H+ + D-Lactate | cytosol | 3.1.2.6 | WP_047878473.1 or WP_047879483.1 | -

Genes: WP_047879670.1, WP_047880431.1, WP_047878473.1, WP_047879483.1, WP_047877056.1, WP_047880819.1, WP_047877086.1, WP_084722248.1